AGORA2 Bacillus licheniformis ERR2230161: Sulfur metabolism
Organism: Bacillus licheniformis ERR2230161
4 reactions and 10 genes.

- 3 H2O + Hydrogen sulfide + 3 NADP+ <=> 5 H+ + 3 NADPH + Sulfite in the cytosol. sulfite reductase (NADPH2) (EC 1.8.2.2), encoded by ERR2230161.contigs.RAST.CDS.2938 and ERR2230161.contigs.RAST.CDS.2939.
- Reduced FMN + O2 + Taurine => Aminoacetaldehyde + FMN + H2O + H+ + Sulfite in the cytosol. FMN-dependent monooxygenase taurine, encoded by ERR2230161.contigs.RAST.CDS.440.
- H2O + Phosphoadenosine phosphosulfate + Reduced thioredoxin => AMP + 2 H+ + phosphate + Sulfite + Oxidized thioredoxin in the cytosol. AMP,sulfite:thioredoxin-disulfide oxidoreductase(adenosine-5-phosphosulfate-forming) (EC 1.8.4.10), encoded by (ERR2230161.contigs.RAST.CDS.1879 or ERR2230161.contigs.RAST.CDS.3315) and (ERR2230161.contigs.RAST.CDS.1879 or ERR2230161.contigs.RAST.CDS.3315).
- H+ + NADPH + Oxidized thioredoxin => NADP+ + Reduced thioredoxin in the cytosol. Thioredoxin Reductase (NADPH) (EC 1.6.4.5, 1.8.1.9), encoded by ERR2230161.contigs.RAST.CDS.4224 or ERR2230161.contigs.RAST.CDS.2203 or ERR2230161.contigs.RAST.CDS.3787 or ERR2230161.contigs.RAST.CDS.998 or ERR2230161.contigs.RAST.CDS.2239.

Genes: ERR2230161.contigs.RAST.CDS.1879, ERR2230161.contigs.RAST.CDS.3315, ERR2230161.contigs.RAST.CDS.2938, ERR2230161.contigs.RAST.CDS.2939, ERR2230161.contigs.RAST.CDS.440, ERR2230161.contigs.RAST.CDS.4224, ERR2230161.contigs.RAST.CDS.2203, ERR2230161.contigs.RAST.CDS.3787, ERR2230161.contigs.RAST.CDS.998, ERR2230161.contigs.RAST.CDS.2239